AGORA2 Gardnerella vaginalis JCP7672: Peptide metabolism
Organism: Gardnerella vaginalis JCP7672
18 reactions and 2 genes.
Reactions are grouped by the subsystem they have in other AGORA2 strains.

- L-alanyl-L-aspartate + H2O <-> L-alanine + L-aspartate in the cytoplasm. Hydrolysis of L-alanyl-L-aspartate (EC 3.4.11.23), encoded by HMPREF1575_RS05255 or HMPREF1575_RS03270.
- L-alanyl-L-glutamine + H2O <-> L-alanine + L-glutamine in the cytoplasm. Hydrolysis of L-alanyl-L-glutamine (EC 3.4.11.23), encoded by HMPREF1575_RS05255 or HMPREF1575_RS03270.
- L-alanyl-L-glutamate + H2O <-> L-alanine + L-glutamate in the cytoplasm. Hydrolysis of L-alanyl-L-glutamate (EC 3.4.11.23), encoded by HMPREF1575_RS05255 or HMPREF1575_RS03270.
- L-alanylglycine + H2O <-> L-alanine + Glycine in the cytoplasm. Hydrolysis of L-alanylglycine (EC 3.4.11.23), encoded by HMPREF1575_RS05255 or HMPREF1575_RS03270.
- L-alanyl-L-histidine + H2O <-> L-alanine + L-histidine in the cytoplasm. Hydrolysis of L-alanyl-L-histidine (EC 3.4.11.23), encoded by HMPREF1575_RS05255 or HMPREF1575_RS03270.
- L-alanyl-L-leucine + H2O <-> L-alanine + L-leucine in the cytoplasm. Hydrolysis of L-alanyl-L-leucine (EC 3.4.11.23), encoded by HMPREF1575_RS05255 or HMPREF1575_RS03270.
- L-alanyl-L-threonine + H2O <-> L-alanine + L-threonine in the cytoplasm. Hydrolysis of L-alanyl-L-threonine (EC 3.4.11.23), encoded by HMPREF1575_RS05255 or HMPREF1575_RS03270.
- H2O + L-methionyl-L-alanine <-> L-alanine + L-methionine in the cytoplasm. Hydrolysis of L-methionyl-L-alanine (EC 3.4.11.23), encoded by HMPREF1575_RS05255 or HMPREF1575_RS03270.
- Glycyl-L-methionine + H2O <-> Glycine + L-methionine in the cytoplasm. Hydrolysis of Glycyl-L-methionine (EC 3.4.11.23), encoded by HMPREF1575_RS05255 or HMPREF1575_RS03270.
- Glycyl-L-asparagine + H2O <-> L-asparagine + Glycine in the cytoplasm. Hydrolysis of Glycyl-L-asparagine (EC 3.4.11.23), encoded by HMPREF1575_RS05255 or HMPREF1575_RS03270.
- Glycyl-L-aspartate + H2O <-> L-aspartate + Glycine in the cytoplasm. Hydrolysis of Glycyl-L-aspartate (EC 3.4.11.23), encoded by HMPREF1575_RS05255 or HMPREF1575_RS03270.
- Glycyl-L-glutamine + H2O <-> L-glutamine + Glycine in the cytoplasm. Hydrolysis of Glycyl-L-glutamine (EC 3.4.11.23), encoded by HMPREF1575_RS05255 or HMPREF1575_RS03270.
- Glycyl-L-glutamate + H2O <-> L-glutamate + Glycine in the cytoplasm. Hydrolysis of Glycyl-L-glutamate (EC 3.4.11.23), encoded by HMPREF1575_RS05255 or HMPREF1575_RS03270.
- Glycylleucine + H2O <-> Glycine + L-leucine in the cytoplasm. Hydrolysis of Glycylleucine (EC 3.4.11.2), encoded by HMPREF1575_RS05255 or HMPREF1575_RS03270.
- Glycylphenylalanine + H2O <-> Glycine + L-phenylalanine in the cytoplasm. Hydrolysis of Glycylphenylalanine (EC 3.4.11.2), encoded by HMPREF1575_RS05255 or HMPREF1575_RS03270.
- Glycylproline + H2O <-> Glycine + L-proline in the cytoplasm. Hydrolysis of Prolylglycine (EC 3.4.13.18), encoded by HMPREF1575_RS05255 or HMPREF1575_RS03270.
- Glycyl-L-tyrosine + H2O <-> Glycine + L-tyrosine in the cytoplasm. Hydrolysis of Glycyl-L-tyrosine (EC 3.4.11.23), encoded by HMPREF1575_RS05255 or HMPREF1575_RS03270.
- Gly-Cys + H2O -> L-cysteine + Glycine in the cytoplasm. Gly-Cys aminopeptidase, encoded by HMPREF1575_RS05255 or HMPREF1575_RS03270.